Organism: Desulfurella multipotens. Proteins placed by automatic annotation (unreviewed entries).

Sub-pathway: pyridoxine 5'-phosphate from D-erythrose 4-phosphate
Step 5 of 5: pyridoxine 5'-phosphate synthase (EC 2.6.99.2). Genes: pdxJ (SAMN05660835_00758, A0A1G6LAH4)
  3-amino-2-oxopropyl phosphate + 1-deoxy-D-xylulose 5-phosphate = pyridoxine 5'-phosphate + phosphate + 2 H2O + H(+) [RHEA:15265]

Pathway: pyridoxine 5'-phosphate biosynthesis (cofactor biosynthesis) in Desulfurella multipotens.
